MapMan bin: Redox homeostasis > singlet oxygen-induced signalling > plastidial regulatory protein (EXECUTER)
Species: Zea mays
Database: MapMan bin assignment (MapMan store resource 537)
Identifier: 10.8.1
Parent bin: Redox homeostasis > singlet oxygen-induced signalling

Genes assigned to this bin (4):
LOC100304395 LOC103643442 LOC100501252 LOC100279768
